Organism: Paenibacillus glacialis. Proteins placed by automatic annotation (unreviewed entries).

Sub-pathway: adenosylcobalamin from cob(II)yrinate a,c-diamide
Step 2 of 7: corrinoid adenosyltransferase (EC 2.5.1.17). Genes: PGLA_01170 (A0A168NQP8)
  2 cob(II)yrinate a,c diamide + reduced [electron-transfer flavoprotein] + 2 ATP = 2 adenosylcob(III)yrinate a,c-diamide + 2 triphosphate + oxidized [electron-transfer flavoprotein] + 3 H(+) [RHEA:11528]
  2 cob(II)alamin + reduced [electron-transfer flavoprotein] + 2 ATP = 2 adenosylcob(III)alamin + 2 triphosphate + oxidized [electron-transfer flavoprotein] + 3 H(+) [RHEA:28671]
Step 5 of 7: adenosylcobinamide-phosphate guanylyltransferase (EC 2.7.7.62); adenosylcobinamide kinase (EC 2.7.1.156). Genes: PGLA_01590 (A0A168NU42)
  adenosylcob(III)inamide phosphate + GTP + H(+) = adenosylcob(III)inamide-GDP + diphosphate [RHEA:22712]
  adenosylcob(III)inamide + ATP = adenosylcob(III)inamide phosphate + ADP + H(+) [RHEA:15769]
  adenosylcob(III)inamide + GTP = adenosylcob(III)inamide phosphate + GDP + H(+) [RHEA:15765]
Step 7 of 7: adenosylcobinamide-GDP ribazoletransferase (EC 2.7.8.26). Genes: cobS (PGLA_01585, A0A168NU12)
  alpha-ribazole + adenosylcob(III)inamide-GDP = adenosylcob(III)alamin + GMP + H(+) [RHEA:16049]
  alpha-ribazole 5'-phosphate + adenosylcob(III)inamide-GDP = adenosylcob(III)alamin 5'-phosphate + GMP + H(+) [RHEA:23560]

Not placed at a step:
Member: threonine-phosphate decarboxylase (EC 4.1.1.81). Genes: PGLA_01630 (A0A168NUF5)
  O-phospho-L-threonine + H(+) = (R)-1-aminopropan-2-yl phosphate + CO2 [RHEA:11492]
Other members. Genes: cobQ (PGLA_01580, A0A168P2T1), cobD (PGLA_01620, A0A168P2T6)

Pathway: adenosylcobalamin biosynthesis (cofactor biosynthesis) in Paenibacillus glacialis.
